# Fatty acid biosynthesis - Persicobacter psychrovividus
KEGG pathway ppsv00061
Organism: Persicobacter psychrovividus (Prokaryotes > Bacteria > Bacteroidota > Persicobacter)
Genes are placed on KEGG's reference pathway by orthology. The organism may not use every step.
Class: Metabolism > Lipid metabolism

Fatty acid biosynthesis, elongation (module M00083, complete in this genome)
1) Acetyl-[acyl-carrier protein] + Malonyl-[acyl-carrier protein] => Acetoacetyl-[acp]. Acetyl-[acyl-carrier protein] + Malonyl-[acyl-carrier protein] <=> Acetoacetyl-[acp] + CO2 + Acyl-carrier protein (R04355, EC 2.3.1.179, 2.3.1.41). Catalysed by 3-oxoacyl-[acyl-carrier-protein] synthase I: PEPS_44120, PEPS_44150, fabB (PEPS_44210); 3-oxoacyl-[acyl-carrier-protein] synthase II: fabF (PEPS_18770).
2) Acetoacetyl-[acp] <=> (3R)-3-Hydroxybutanoyl-[acyl-carrier protein]. (3R)-3-Hydroxybutanoyl-[acyl-carrier protein] + NADP+ <=> Acetoacetyl-[acp] + NADPH + H+ (R04533, EC 1.1.1.100). Catalysed by 3-oxoacyl-[acyl-carrier protein] reductase: PEPS_23790, PEPS_32180, PEPS_32280, PEPS_44220.
3) (3R)-3-Hydroxybutanoyl-[acyl-carrier protein] <=> But-2-enoyl-[acyl-carrier protein]. (3R)-3-Hydroxybutanoyl-[acyl-carrier protein] <=> But-2-enoyl-[acyl-carrier protein] + H2O (R04428, EC 4.2.1.59). Catalysed by 3-hydroxyacyl-[acyl-carrier-protein] dehydratase: PEPS_44070; UDP-3-O-[3-hydroxymyristoyl] N-acetylglucosamine deacetylase / 3-hydroxyacyl-[acyl-carrier-protein] dehydratase: fabZ (PEPS_19940).
4) But-2-enoyl-[acyl-carrier protein] <=> Butyryl-[acp]. Butyryl-[acp] + NAD+ <=> But-2-enoyl-[acyl-carrier protein] + NADH + H+ (R04429, EC 1.3.1.9). Catalysed by enoyl-[acyl-carrier protein] reductase I: PEPS_03800; enoyl-[acyl-carrier protein] reductase II: PEPS_25750. Alternatively: Butyryl-[acp] + NADP+ <=> But-2-enoyl-[acyl-carrier protein] + NADPH + H+ (R04430, EC 1.3.1.10). Catalysed by enoyl-[acyl-carrier protein] reductase I: PEPS_03800.
5) Butyryl-[acp] + Malonyl-[acyl-carrier protein] => 3-Oxohexanoyl-[acp]. Butyryl-[acp] + Malonyl-[acyl-carrier protein] <=> 3-Oxohexanoyl-[acp] + CO2 + Acyl-carrier protein (R04952, EC 2.3.1.179, 2.3.1.41). Catalysed by 3-oxoacyl-[acyl-carrier-protein] synthase I: PEPS_44120, PEPS_44150, fabB; 3-oxoacyl-[acyl-carrier-protein] synthase II: fabF.
6) 3-Oxohexanoyl-[acp] <=> (3R)-3-Hydroxyhexanoyl-[acyl-carrier protein]. (3R)-3-Hydroxyhexanoyl-[acyl-carrier protein] + NADP+ <=> 3-Oxohexanoyl-[acp] + NADPH + H+ (R04953, EC 1.1.1.100). Catalysed by 3-oxoacyl-[acyl-carrier protein] reductase: PEPS_23790, PEPS_32180, PEPS_32280, PEPS_44220.
7) (3R)-3-Hydroxyhexanoyl-[acyl-carrier protein] <=> trans-Hex-2-enoyl-[acp]. (3R)-3-Hydroxyhexanoyl-[acyl-carrier protein] <=> trans-Hex-2-enoyl-[acp] + H2O (R04954, EC 4.2.1.59). Catalysed by 3-hydroxyacyl-[acyl-carrier-protein] dehydratase: PEPS_44070; UDP-3-O-[3-hydroxymyristoyl] N-acetylglucosamine deacetylase / 3-hydroxyacyl-[acyl-carrier-protein] dehydratase: fabZ.
8) trans-Hex-2-enoyl-[acp] <=> Hexanoyl-[acp]. Hexanoyl-[acp] + NAD+ <=> trans-Hex-2-enoyl-[acp] + NADH + H+ (R04955, EC 1.3.1.9). Catalysed by enoyl-[acyl-carrier protein] reductase I: PEPS_03800; enoyl-[acyl-carrier protein] reductase II: PEPS_25750. Alternatively: Hexanoyl-[acp] + NADP+ <=> trans-Hex-2-enoyl-[acp] + NADPH + H+ (R04956, EC 1.3.1.10). Catalysed by enoyl-[acyl-carrier protein] reductase I: PEPS_03800.
9) Hexanoyl-[acp] + Malonyl-[acyl-carrier protein] => 3-Oxooctanoyl-[acp]. Hexanoyl-[acp] + Malonyl-[acyl-carrier protein] <=> 3-Oxooctanoyl-[acp] + CO2 + Acyl-carrier protein (R04957, EC 2.3.1.179, 2.3.1.41). Catalysed by 3-oxoacyl-[acyl-carrier-protein] synthase I: PEPS_44120, PEPS_44150, fabB; 3-oxoacyl-[acyl-carrier-protein] synthase II: fabF.
10) 3-Oxooctanoyl-[acp] <=> (3R)-3-Hydroxyoctanoyl-[acyl-carrier protein]. (3R)-3-Hydroxyoctanoyl-[acyl-carrier protein] + NADP+ <=> 3-Oxooctanoyl-[acp] + NADPH + H+ (R04536, EC 1.1.1.100). Catalysed by 3-oxoacyl-[acyl-carrier protein] reductase: PEPS_23790, PEPS_32180, PEPS_32280, PEPS_44220.
11) (3R)-3-Hydroxyoctanoyl-[acyl-carrier protein] <=> trans-Oct-2-enoyl-[acp]. (3R)-3-Hydroxyoctanoyl-[acyl-carrier protein] <=> trans-Oct-2-enoyl-[acp] + H2O (R04537, EC 4.2.1.59). Catalysed by 3-hydroxyacyl-[acyl-carrier-protein] dehydratase: PEPS_44070; UDP-3-O-[3-hydroxymyristoyl] N-acetylglucosamine deacetylase / 3-hydroxyacyl-[acyl-carrier-protein] dehydratase: fabZ.
12) trans-Oct-2-enoyl-[acp] <=> Octanoyl-[acp]. Octanoyl-[acp] + NAD+ <=> trans-Oct-2-enoyl-[acp] + NADH + H+ (R04958, EC 1.3.1.9). Catalysed by enoyl-[acyl-carrier protein] reductase I: PEPS_03800; enoyl-[acyl-carrier protein] reductase II: PEPS_25750. Alternatively: Octanoyl-[acp] + NADP+ <=> trans-Oct-2-enoyl-[acp] + NADPH + H+ (R04959, EC 1.3.1.10). Catalysed by enoyl-[acyl-carrier protein] reductase I: PEPS_03800.
13) Octanoyl-[acp] + Malonyl-[acyl-carrier protein] => 3-Oxodecanoyl-[acp]. Octanoyl-[acp] + Malonyl-[acyl-carrier protein] <=> 3-Oxodecanoyl-[acp] + CO2 + Acyl-carrier protein (R04960, EC 2.3.1.179, 2.3.1.41). Catalysed by 3-oxoacyl-[acyl-carrier-protein] synthase I: PEPS_44120, PEPS_44150, fabB; 3-oxoacyl-[acyl-carrier-protein] synthase II: fabF.
14) 3-Oxodecanoyl-[acp] <=> (3R)-3-Hydroxydecanoyl-[acyl-carrier protein]. (3R)-3-Hydroxydecanoyl-[acyl-carrier protein] + NADP+ <=> 3-Oxodecanoyl-[acp] + NADPH (R04534, EC 1.1.1.100). Catalysed by 3-oxoacyl-[acyl-carrier protein] reductase: PEPS_23790, PEPS_32180, PEPS_32280, PEPS_44220.
15) (3R)-3-Hydroxydecanoyl-[acyl-carrier protein] <=> trans-Dec-2-enoyl-[acp]. (3R)-3-Hydroxydecanoyl-[acyl-carrier protein] <=> trans-Dec-2-enoyl-[acp] + H2O (R04535, EC 4.2.1.59). Catalysed by 3-hydroxyacyl-[acyl-carrier-protein] dehydratase: PEPS_44070; UDP-3-O-[3-hydroxymyristoyl] N-acetylglucosamine deacetylase / 3-hydroxyacyl-[acyl-carrier-protein] dehydratase: fabZ.
16) trans-Dec-2-enoyl-[acp] <=> Decanoyl-[acp]. Decanoyl-[acp] + NAD+ <=> trans-Dec-2-enoyl-[acp] + NADH + H+ (R04961, EC 1.3.1.9). Catalysed by enoyl-[acyl-carrier protein] reductase I: PEPS_03800; enoyl-[acyl-carrier protein] reductase II: PEPS_25750. Alternatively: Decanoyl-[acp] + NADP+ <=> trans-Dec-2-enoyl-[acp] + NADPH + H+ (R04962, EC 1.3.1.10). Catalysed by enoyl-[acyl-carrier protein] reductase I: PEPS_03800.
17) Decanoyl-[acp] + Malonyl-[acyl-carrier protein] => 3-Oxododecanoyl-[acp]. Decanoyl-[acp] + Malonyl-[acyl-carrier protein] <=> 3-Oxododecanoyl-[acp] + CO2 + Acyl-carrier protein (R04963, EC 2.3.1.179, 2.3.1.41). Catalysed by 3-oxoacyl-[acyl-carrier-protein] synthase I: PEPS_44120, PEPS_44150, fabB; 3-oxoacyl-[acyl-carrier-protein] synthase II: fabF.
18) 3-Oxododecanoyl-[acp] <=> (3R)-3-Hydroxydodecanoyl-[acyl-carrier protein]. (3R)-3-Hydroxydodecanoyl-[acyl-carrier protein] + NADP+ <=> 3-Oxododecanoyl-[acp] + NADPH + H+ (R04964, EC 1.1.1.100). Catalysed by 3-oxoacyl-[acyl-carrier protein] reductase: PEPS_23790, PEPS_32180, PEPS_32280, PEPS_44220.
19) (3R)-3-Hydroxydodecanoyl-[acyl-carrier protein] <=> trans-Dodec-2-enoyl-[acp]. (3R)-3-Hydroxydodecanoyl-[acyl-carrier protein] <=> trans-Dodec-2-enoyl-[acp] + H2O (R04965, EC 4.2.1.59). Catalysed by 3-hydroxyacyl-[acyl-carrier-protein] dehydratase: PEPS_44070; UDP-3-O-[3-hydroxymyristoyl] N-acetylglucosamine deacetylase / 3-hydroxyacyl-[acyl-carrier-protein] dehydratase: fabZ.
20) trans-Dodec-2-enoyl-[acp] <=> Dodecanoyl-[acyl-carrier protein]. Dodecanoyl-[acyl-carrier protein] + NAD+ <=> trans-Dodec-2-enoyl-[acp] + NADH + H+ (R04724, EC 1.3.1.9). Catalysed by enoyl-[acyl-carrier protein] reductase I: PEPS_03800; enoyl-[acyl-carrier protein] reductase II: PEPS_25750. Alternatively: Dodecanoyl-[acyl-carrier protein] + NADP+ <=> trans-Dodec-2-enoyl-[acp] + NADPH + H+ (R04725, EC 1.3.1.10). Catalysed by enoyl-[acyl-carrier protein] reductase I: PEPS_03800.
21) Dodecanoyl-[acyl-carrier protein] + Malonyl-[acyl-carrier protein] => 3-Oxotetradecanoyl-[acp]. Dodecanoyl-[acyl-carrier protein] + Malonyl-[acyl-carrier protein] <=> 3-Oxotetradecanoyl-[acp] + CO2 + Acyl-carrier protein (R04726, EC 2.3.1.179, 2.3.1.41). Catalysed by 3-oxoacyl-[acyl-carrier-protein] synthase I: PEPS_44120, PEPS_44150, fabB; 3-oxoacyl-[acyl-carrier-protein] synthase II: fabF.
22) 3-Oxotetradecanoyl-[acp] <=> (3R)-3-Hydroxytetradecanoyl-[acyl-carrier protein]. (3R)-3-Hydroxytetradecanoyl-[acyl-carrier protein] + NADP+ <=> 3-Oxotetradecanoyl-[acp] + NADPH + H+ (R04566, EC 1.1.1.100). Catalysed by 3-oxoacyl-[acyl-carrier protein] reductase: PEPS_23790, PEPS_32180, PEPS_32280, PEPS_44220.
23) (3R)-3-Hydroxytetradecanoyl-[acyl-carrier protein] <=> trans-Tetradec-2-enoyl-[acp]. (3R)-3-Hydroxytetradecanoyl-[acyl-carrier protein] <=> trans-Tetradec-2-enoyl-[acp] + H2O (R04568, EC 4.2.1.59). Catalysed by 3-hydroxyacyl-[acyl-carrier-protein] dehydratase: PEPS_44070; UDP-3-O-[3-hydroxymyristoyl] N-acetylglucosamine deacetylase / 3-hydroxyacyl-[acyl-carrier-protein] dehydratase: fabZ.
24) trans-Tetradec-2-enoyl-[acp] <=> Tetradecanoyl-[acp]. Tetradecanoyl-[acp] + NAD+ <=> trans-Tetradec-2-enoyl-[acp] + NADH + H+ (R04966, EC 1.3.1.9). Catalysed by enoyl-[acyl-carrier protein] reductase I: PEPS_03800; enoyl-[acyl-carrier protein] reductase II: PEPS_25750. Alternatively: Tetradecanoyl-[acp] + NADP+ <=> trans-Tetradec-2-enoyl-[acp] + NADPH + H+ (R04967, EC 1.3.1.10). Catalysed by enoyl-[acyl-carrier protein] reductase I: PEPS_03800.
25) Tetradecanoyl-[acp] + Malonyl-[acyl-carrier protein] => 3-Oxohexadecanoyl-[acp]. Tetradecanoyl-[acp] + Malonyl-[acyl-carrier protein] <=> 3-Oxohexadecanoyl-[acp] + CO2 + Acyl-carrier protein (R04968, EC 2.3.1.179, 2.3.1.41). Catalysed by 3-oxoacyl-[acyl-carrier-protein] synthase I: PEPS_44120, PEPS_44150, fabB; 3-oxoacyl-[acyl-carrier-protein] synthase II: fabF.
26) 3-Oxohexadecanoyl-[acp] <=> (3R)-3-Hydroxypalmitoyl-[acyl-carrier protein]. (3R)-3-Hydroxypalmitoyl-[acyl-carrier protein] + NADP+ <=> 3-Oxohexadecanoyl-[acp] + NADPH + H+ (R04543, EC 1.1.1.100). Catalysed by 3-oxoacyl-[acyl-carrier protein] reductase: PEPS_23790, PEPS_32180, PEPS_32280, PEPS_44220.
27) (3R)-3-Hydroxypalmitoyl-[acyl-carrier protein] <=> trans-Hexadec-2-enoyl-[acp]. (3R)-3-Hydroxypalmitoyl-[acyl-carrier protein] <=> trans-Hexadec-2-enoyl-[acp] + H2O (R04544, EC 4.2.1.59). Catalysed by 3-hydroxyacyl-[acyl-carrier-protein] dehydratase: PEPS_44070; UDP-3-O-[3-hydroxymyristoyl] N-acetylglucosamine deacetylase / 3-hydroxyacyl-[acyl-carrier-protein] dehydratase: fabZ.
28) trans-Hexadec-2-enoyl-[acp] <=> Hexadecanoyl-[acp]. Hexadecanoyl-[acp] + NAD+ <=> trans-Hexadec-2-enoyl-[acp] + NADH + H+ (R04969, EC 1.3.1.9). Catalysed by enoyl-[acyl-carrier protein] reductase I: PEPS_03800; enoyl-[acyl-carrier protein] reductase II: PEPS_25750. Alternatively: Hexadecanoyl-[acp] + NADP+ <=> trans-Hexadec-2-enoyl-[acp] + NADPH + H+ (R04970, EC 1.3.1.10). Catalysed by enoyl-[acyl-carrier protein] reductase I: PEPS_03800.

Fatty acid biosynthesis, initiation (module M00082, complete in this genome)
1) Acetyl-CoA <=> Malonyl-CoA. ATP + Acetyl-CoA + HCO3- <=> ADP + Orthophosphate + Malonyl-CoA (R00742, EC 6.4.1.2). Catalysed by acetyl-CoA carboxylase, biotin carboxylase subunit: accC (PEPS_08670); acetyl-CoA carboxylase carboxyl transferase subunit alpha: accA (PEPS_17210); acetyl-CoA carboxylase carboxyl transferase subunit beta: accD (PEPS_24730); acetyl-CoA carboxylase biotin carboxyl carrier protein: accB (PEPS_08660).
2) Malonyl-CoA => Malonyl-[acyl-carrier protein]. Malonyl-CoA + Acyl-carrier protein <=> CoA + Malonyl-[acyl-carrier protein] (R01626, EC 2.3.1.39). Catalysed by [acyl-carrier-protein] S-malonyltransferase: fabD (PEPS_07860).
3) From the substrate of step 1: Acetyl-CoA => Acetyl-[acyl-carrier protein]. Reaction R01624. No gene is listed for this step.
4) Acetyl-[acyl-carrier protein] + Malonyl-[acyl-carrier protein] => Acetoacetyl-[acp]. Reaction R04355 (PEPS_44120, PEPS_44150, fabB, fabF), as in step 1 of module M00083.
- Alternative to steps 3-4: Acetyl-CoA + Malonyl-[acyl-carrier protein] => Acetoacetyl-[acp]. Acetyl-CoA + Malonyl-[acyl-carrier protein] <=> Acetoacetyl-[acp] + CoA + CO2 (R10707, EC 2.3.1.180). Catalysed by 3-oxoacyl-[acyl-carrier-protein] synthase III: fabH2_1 (PEPS_08640), fabH3 (PEPS_09120), fabH2_2 (PEPS_13230).

Further reactions
- Hexadecanoic acid => Palmitoyl-CoA. ATP + Hexadecanoic acid + CoA <=> AMP + Palmitoyl-CoA + Diphosphate (R01280, EC 6.2.1.3). Catalysed by long-chain-fatty-acid---CoA ligase: PEPS_02200, fadD_1 (PEPS_07040), PEPS_07960, fadD_2 (PEPS_12730), PEPS_13090, fadD_3 (PEPS_13430), PEPS_21270, PEPS_32580.
- Acyl-[acyl-carrier protein] + Malonyl-[acyl-carrier protein] => 3-Oxoacyl-[acyl-carrier protein]. Acyl-[acyl-carrier protein] + Malonyl-[acyl-carrier protein] <=> 3-Oxoacyl-[acyl-carrier protein] + CO2 + Acyl-carrier protein (R02768, EC 2.3.1.179, 2.3.1.41). Catalysed by 3-oxoacyl-[acyl-carrier-protein] synthase I: PEPS_44120, PEPS_44150, fabB; 3-oxoacyl-[acyl-carrier-protein] synthase II: fabF.
- 3-Oxoacyl-[acyl-carrier protein] <=> (3R)-3-Hydroxyacyl-[acyl-carrier protein]. (3R)-3-Hydroxyacyl-[acyl-carrier protein] + NADP+ <=> 3-Oxoacyl-[acyl-carrier protein] + NADPH + H+ (R02767, EC 1.1.1.100). Catalysed by 3-oxoacyl-[acyl-carrier protein] reductase: PEPS_23790, PEPS_32180, PEPS_32280, PEPS_44220.
- (3R)-3-Hydroxyacyl-[acyl-carrier protein] <=> trans-2,3-Dehydroacyl-[acyl-carrier protein]. (3R)-3-Hydroxyacyl-[acyl-carrier protein] <=> trans-2,3-Dehydroacyl-[acyl-carrier protein] + H2O (R10208, EC 4.2.1.59). Catalysed by 3-hydroxyacyl-[acyl-carrier-protein] dehydratase: PEPS_44070; UDP-3-O-[3-hydroxymyristoyl] N-acetylglucosamine deacetylase / 3-hydroxyacyl-[acyl-carrier-protein] dehydratase: fabZ.
- trans-2,3-Dehydroacyl-[acyl-carrier protein] <=> Acyl-[acyl-carrier protein]. Acyl-[acyl-carrier protein] + NAD+ <=> trans-2,3-Dehydroacyl-[acyl-carrier protein] + NADH + H+ (R01403, EC 1.3.1.9). Catalysed by enoyl-[acyl-carrier protein] reductase I: PEPS_03800; enoyl-[acyl-carrier protein] reductase II: PEPS_25750.
- trans-2,3-Dehydroacyl-[acyl-carrier protein] <=> Acyl-[acyl-carrier protein]. Acyl-[acyl-carrier protein] + NADP+ <=> trans-2,3-Dehydroacyl-[acyl-carrier protein] + NADPH + H+ (R01404, EC 1.3.1.10). Catalysed by enoyl-[acyl-carrier protein] reductase I: PEPS_03800.
- Hexadecanoyl-[acp] + Malonyl-[acyl-carrier protein] => 3-Oxostearoyl-[acp]. Hexadecanoyl-[acp] + Malonyl-[acyl-carrier protein] <=> 3-Oxostearoyl-[acp] + Acyl-carrier protein + CO2 (R07762, EC 2.3.1.179, 2.3.1.41). Catalysed by 3-oxoacyl-[acyl-carrier-protein] synthase I: PEPS_44120, PEPS_44150, fabB; 3-oxoacyl-[acyl-carrier-protein] synthase II: fabF.
- 3-Oxostearoyl-[acp] <=> (3R)-3-Hydroxyoctadecanoyl-[acyl-carrier protein]. 3-Oxostearoyl-[acp] + NADPH + H+ <=> (3R)-3-Hydroxyoctadecanoyl-[acyl-carrier protein] + NADP+ (R07763, EC 1.1.1.100). Catalysed by 3-oxoacyl-[acyl-carrier protein] reductase: PEPS_23790, PEPS_32180, PEPS_32280, PEPS_44220.
- (3R)-3-Hydroxyoctadecanoyl-[acyl-carrier protein] <=> (2E)-Octadecenoyl-[acp]. (3R)-3-Hydroxyoctadecanoyl-[acyl-carrier protein] <=> (2E)-Octadecenoyl-[acp] + H2O (R07764, EC 2.3.1.-, 4.2.1.-). Catalysed by 3-hydroxyacyl-[acyl-carrier-protein] dehydratase: PEPS_44070.
- (2E)-Octadecenoyl-[acp] <=> Octadecanoyl-[acyl-carrier protein]. (2E)-Octadecenoyl-[acp] + NADH + H+ <=> Octadecanoyl-[acyl-carrier protein] + NAD+ (R07765, EC 1.3.1.9). Catalysed by enoyl-[acyl-carrier protein] reductase I: PEPS_03800; enoyl-[acyl-carrier protein] reductase II: PEPS_25750.
- Long-chain fatty acid => Long-chain acyl-CoA. ATP + Long-chain fatty acid + CoA <=> AMP + Diphosphate + Long-chain acyl-CoA (R00390, EC 6.2.1.3). Catalysed by long-chain-fatty-acid---CoA ligase: PEPS_02200, fadD_1, PEPS_07960, fadD_2, PEPS_13090, fadD_3, PEPS_21270, PEPS_32580.

Other genes on the map
- PEPS_00390: hypothetical protein [K02078]
- acpP (PEPS_18760): acyl carrier protein [K02078]
- PEPS_19650: hypothetical protein [K02078]
- PEPS_44130: acyl carrier protein [K02078]
- PEPS_44200: hypothetical protein [K02078]

Compounds on the reference map, across all species
Acetyl-CoA; Malonyl-CoA; Palmitoyl-CoA; Acyl-[acyl-carrier protein]; Acyl-carrier protein; Hexadecanoic acid; Malonate; Long-chain fatty acid; 3-Oxoacyl-[acyl-carrier protein]; trans-2,3-Dehydroacyl-[acyl-carrier protein]; (9Z)-Octadecenoic acid; Oleoyl-[acyl-carrier protein]; Malonyl-[acyl-carrier protein]; (3R)-3-Hydroxyacyl-[acyl-carrier protein]; Octadecanoic acid; Decanoic acid; Dodecanoic acid; Long-chain acyl-CoA; Acetyl-[acyl-carrier protein]; Octadecanoyl-[acyl-carrier protein]; cis-Dec-3-enoyl-[acp]; But-2-enoyl-[acyl-carrier protein]; (3R)-3-Hydroxybutanoyl-[acyl-carrier protein]; (3R)-3-Hydroxydecanoyl-[acyl-carrier protein]; (3R)-3-Hydroxyoctanoyl-[acyl-carrier protein]; (3R)-3-Hydroxypalmitoyl-[acyl-carrier protein]; (3R)-3-Hydroxytetradecanoyl-[acyl-carrier protein]; Dodecanoyl-[acyl-carrier protein]; Acetoacetyl-[acp]; Butyryl-[acp]; 3-Oxohexanoyl-[acp]; (3R)-3-Hydroxyhexanoyl-[acyl-carrier protein]; trans-Hex-2-enoyl-[acp]; Hexanoyl-[acp]; 3-Oxooctanoyl-[acp]; trans-Oct-2-enoyl-[acp]; Octanoyl-[acp]; 3-Oxodecanoyl-[acp]; trans-Dec-2-enoyl-[acp]; Decanoyl-[acp]; 3-Oxododecanoyl-[acp]; (3R)-3-Hydroxydodecanoyl-[acyl-carrier protein]; trans-Dodec-2-enoyl-[acp]; 3-Oxotetradecanoyl-[acp]; trans-Tetradec-2-enoyl-[acp]; Tetradecanoyl-[acp]; 3-Oxohexadecanoyl-[acp]; trans-Hexadec-2-enoyl-[acp]; Hexadecanoyl-[acp]; Octanoic acid; Tetradecanoic acid; (9Z)-Hexadecenoic acid; 3-Oxostearoyl-[acp]; (3R)-3-Hydroxyoctadecanoyl-[acyl-carrier protein]; (2E)-Octadecenoyl-[acp]; Hexadecenoyl-[acyl-carrier protein]; Long-chain acyl-[acyl-carrier protein]; n-7 Unsaturated acyl-[acyl-carrier protein]

Modules complete in this genome
- beta-Oxidation, acyl-CoA synthesis (M00086)
- Fatty acid biosynthesis, initiation (M00082)
- Fatty acid biosynthesis, elongation (M00083)

Related pathways
- Citrate cycle (TCA cycle); Fatty acid degradation; beta-Alanine metabolism; Glycerolipid metabolism; Glycerophospholipid metabolism; Pyruvate metabolism; Lipoic acid metabolism
